Arginine biosynthesis - Lactobacillus johnsonii DPC 6026
KEGG pathway ljh00220
Organism: Lactobacillus johnsonii DPC 6026 (Prokaryotes > Bacteria > Bacilli > Lactobacillus)
Derived from the reference map by orthology, which does not show that the pathway is active here.
Class: Metabolism > Amino acid metabolism

Reactions
* Ammonia => L-Glutamine. ATP + L-Glutamate + Ammonia <=> ADP + Orthophosphate + L-Glutamine (R00253, EC 6.3.1.2). Catalysed by glutamine synthetase: LJP_1353c.
* L-Glutamine => Carbamoyl phosphate. 2 ATP + L-Glutamine + HCO3- + H2O <=> 2 ADP + Orthophosphate + L-Glutamate + Carbamoyl phosphate (R00575, EC 6.3.5.5). Catalysed by carbamoyl-phosphate synthase large subunit: LJP_0977, LJP_0904; carbamoyl-phosphate synthase small subunit: LJP_0976, LJP_0903.
* L-Glutamine => Ammonia. L-Glutamine + H2O <=> L-Glutamate + Ammonia (R00256, EC 3.5.1.2, 6.3.5.5). Catalysed by glutaminase: LJP_0525; carbamoyl-phosphate synthase large subunit: LJP_0977, LJP_0904; carbamoyl-phosphate synthase small subunit: LJP_0976, LJP_0903.
